Organism: Danio rerio

Inferred computationally, by protein orthology, from the curated human pathway; names of forms and residue numbers follow that pathway's proteins.

Steps, following the curated links (steps without a link are placed after those that make their inputs):

Step 1: DHODH:FMN oxidises (S)-DHO to orotate
Inputs: (S)-DHO [cytosol] + CoQ [mitochondrial inner membrane]
Outputs: ORO [cytosol] + QH2 [mitochondrial inner membrane]
Catalysed by: DHODH:FMN [mitochondrial inner membrane], dihydroorotate dehydrogenase activity (EC 1.3.5.2)
Where:
  (S)-DHO = (S)-dihydroorotate
  CoQ = coenzyme Q10
  ORO = orotate
  QH2 = ubiquinol
  DHODH:FMN = complex of FMN, DHODH
References, PMID: 13115431, 6105839, 10889450, 9693067, 165196
Followed by: step 2

Step 2: UMPS dimer transfers phosphoribosyl group to ORO to form OMP
Inputs: ORO + PRPP
Outputs: PPi + OMP
Takes place in: cytosol
Catalysed by: UMPS dimer, orotate phosphoribosyltransferase activity (EC 2.4.2.10)
Where:
  PRPP = 5-O-phosphonato-alpha-D-ribofuranosyl diphosphate(5-)
  OMP = orotidine 5'-phosphate(3-)
  UMPS dimer = complex of 2 UMPS
References, PMID: 6893554, 8631878, 18184586, 9042911
Follows, from another pathway: PRPS1 dimer pyrophosphorylates R5P using dATP; PRPS dimers pyrophosphorylate R5P using ATP
Followed by: step 3
Leads on, in another pathway, to: PPA1 hydrolyzes pyrophosphate to orthophosphate

Step 3: UMPS dimer decarboxylates OMP to UMP
Inputs: H+ + OMP
Outputs: UMP + CO2
Takes place in: cytosol
Catalysed by: UMPS dimer, orotidine-5'-phosphate decarboxylase activity (EC 4.1.1.23)
Where:
  UMP = uridine 5'-monophosphate(2-)
References, PMID: 6893554, 8631878, 18184586, 9042911
Leads on, in another pathway, to: CMP + ATP => CDP + ADP

Step 4: DHODH:FMN binds DHODH inhibitors
Inputs: DHODH inhibitors [cytosol] + DHODH:FMN [mitochondrial inner membrane]
Outputs: DHODH:FMN:DHODH inhibitors [mitochondrial inner membrane]
Where:
  DHODH inhibitors = any of leflunomide, teriflunomide, S312, S416, brequinar, vidofludimus
  leflunomide = leflunomide [Guide to Pharmacology:6825]
  teriflunomide = teriflunomide [Guide to Pharmacology:6844]
  S312 = S312 [Guide to Pharmacology:11163]
  S416 = S416 [Guide to Pharmacology:11164]
  brequinar = brequinar [Guide to Pharmacology:7406]
  vidofludimus = vidofludimus [Guide to Pharmacology:9860]
  DHODH:FMN:DHODH inhibitors = complex of DHODH inhibitors, DHODH:FMN
References, PMID: 32696396, 32754890, 32735689, 8573583, 32494856, 21157651, 11053058

Participating genes (2): dhodh, umps

These steps make up the pathway: Pyrimidine biosynthesis
Reactome R-DRE-500753; GO: pyrimidine nucleoside biosynthetic process (GO:0046134)

Parent pathway: Nucleotide biosynthesis

References, PMID: 6105839